Phototransduction - fly - Drosophila simulans
KEGG pathway dsi04745
Organism: Drosophila simulans (Eukaryotes > Animals > Insects > Diptera)
Derived from the reference map by orthology, which does not show that the pathway is active here.
Class: Organismal Systems > Sensory system

Interactions and regulation (reference wiring, genes placed by orthology)
Dsim_GD11966/Dsim_GD17578 binds Dsim_GD25102.
Dsim_GD25102 binds Dsim_GD10849 group (Dsim_GD10849, Dsim_GD11700, Dsim_GD21233, Dsim_GD21234, Dsim_GD21235, Dsim_GD10524, Dsim_GD10525, Dsim_GD13508, Dsim_GD13311, Dsim_GD20030) and Dsim_GD10680.
Dsim_GD10849 group binds Dsim_GD23465.
Dsim_GD23465 binds Dsim_GD16764/Dsim_GD10342.
Dsim_GD16687/Dsim_GD23017 binds Dsim_GD25102.
Dsim_GD11233 binds Dsim_GD25102.
Dsim_GD12969 binds Dsim_GD23465.
Dsim_GD28701 inhibits Dsim_GD12969 by phosphorylation.
Dsim_GD12969 inhibits Dsim_GD20095.
Dsim_GD20095 activates Dsim_GD10904 group (Dsim_GD10904, Dsim_GD10905, Dsim_GD10906, Dsim_GD14823, Dsim_GD27429, Dsim_GD23592).
Dsim_GD10904 group activates Dsim_GD16687/Dsim_GD23017.
Dsim_GD16687/Dsim_GD23017 activates Diacylglycerol and D-myo-Inositol 1,4,5-trisphosphate.
Diacylglycerol activates Dsim_GD11233.
Dsim_GD11233 activates Dsim_GD11966/Dsim_GD17578 by phosphorylation.
D-myo-Inositol 1,4,5-trisphosphate activates Dsim_GD19791.
Arachidonate activates Dsim_GD11966/Dsim_GD17578.
Calcium cation activates Dsim_GD11233.
Dsim_GD17695 inhibits Dsim_GD20095 by phosphorylation.
Calcium cation binds Dsim_GD10849 group.
Dsim_GD12969 changes state to Dsim_GD12969.
Calcium cation acts indirectly on Dsim_GD11966/Dsim_GD17578.
Dsim_GD14868 activates Dsim_GD20095 by dephosphorylation.
Dsim_GD20095 binds (3R)-11-cis-3-Hydroxyretinal/(3S)-11-cis-3-Hydroxyretinal.
Dsim_GD17695 inhibits Dsim_GD20095.
Dsim_GD20095 binds (3R)-all-trans-3-Hydroxyretinal/(3S)-all-trans-3-Hydroxyretinal.

Genes
Dsim_GD20095 (Dsimw501_GD20095): uncharacterized protein [K13802]
Dsim_GD10904 (Dsimw501_GD10904): uncharacterized protein, isoform D [K04634]
Dsim_GD10905 (Dsimw501_GD10905): uncharacterized protein [K04634]
Dsim_GD10906 (Dsimw501_GD10906): uncharacterized protein, isoform A [K04634]
Dsim_GD14823 (Dsimw501_GD14823): uncharacterized protein [K07972]
Dsim_GD27429 (Dsimw501_GD27429): uncharacterized protein, isoform A [K04547]
Dsim_GD23592 (Dsimw501_GD23592): uncharacterized protein [K04547]
Dsim_GD16687 (Dsimw501_GD16687): uncharacterized protein, isoform C [K05858; EC 3.1.4.11]
Dsim_GD23017 (Dsimw501_GD23017): uncharacterized protein, isoform A [K05858; EC 3.1.4.11]
Dsim_GD11966 (Dsimw501_GD11966): uncharacterized protein, isoform C [K04967]
Dsim_GD17578 (Dsimw501_GD17578): uncharacterized protein [K04967]
Dsim_GD10680 (Dsimw501_GD10680): uncharacterized protein, isoform B [K13803]
Dsim_GD25102 (Dsimw501_GD25102): uncharacterized protein [K13804]
Dsim_GD11233 (Dsimw501_GD11233): uncharacterized protein, isoform A [K02677; EC 2.7.11.13]
Dsim_GD10849 (Dsimw501_GD10849): uncharacterized protein, isoform A [K02183]
Dsim_GD11700 (Dsimw501_GD11700): uncharacterized protein [K02183]
Dsim_GD21233 (Dsimw501_GD21233): uncharacterized protein [K02183]
Dsim_GD21234 (Dsimw501_GD21234): uncharacterized protein [K02183]
Dsim_GD21235 (Dsimw501_GD21235): uncharacterized protein [K02183]
Dsim_GD10524 (Dsimw501_GD10524): uncharacterized protein, isoform B [K02183]
Dsim_GD10525 (Dsimw501_GD10525): uncharacterized protein [K02183]
Dsim_GD13508 (Dsimw501_GD13508): uncharacterized protein [K02183]
Dsim_GD13311 (Dsimw501_GD13311): uncharacterized protein, isoform A [K02183]
Dsim_GD20030 (Dsimw501_GD20030): uncharacterized protein [K02183]
Dsim_GD23465 (Dsimw501_GD23465): uncharacterized protein [K08834; EC 2.7.11.1]
Dsim_GD16764 (Dsimw501_GD16764): uncharacterized protein, isoform A [K05692]
Dsim_GD10342 (Dsimw501_GD10342): uncharacterized protein [K05692]
Dsim_GD12969 (Dsimw501_GD12969): uncharacterized protein [K13805]
Dsim_GD19791 (Dsimw501_GD19791): uncharacterized protein, isoform A [K04958]
Dsim_GD17695 (Dsimw501_GD17695): uncharacterized protein [K00910; EC 2.7.11.15]
Dsim_GD28701 (Dsimw501_GD28701): uncharacterized protein, isoform P [K04515; EC 2.7.11.17]
Dsim_GD17147 (Dsimw501_GD17147): uncharacterized protein, isoform E [K13806; EC 3.1.1.116]
Dsim_GD14868 (Dsimw501_GD14868): uncharacterized protein, isoform B [K13807; EC 3.1.3.16]
